# Hippo signaling pathway - Carlito syrichta (Philippine tarsier)
KEGG pathway csyr04390
Organism: Carlito syrichta (Philippine tarsier) (Eukaryotes > Animals > Mammals > Primates)
Genes are placed on KEGG's reference pathway by orthology. The organism may not use every step.
Class: Environmental Information Processing > Signal transduction

Interactions and regulation (reference wiring, genes placed by orthology)
  CRB1/103252448 [CRB] binds CRB1/103252448 [CRB].
  103268676 [CDH1] binds 103268676 [CDH1].
  PARD3 binds PARD6B/PARD6G/PARD6A.
  PARD6B/PARD6G/PARD6A binds PRKCZ/PRKCI.
  PATJ binds PALS1.
  PALS1 binds AMOT.
  AMOT binds YAP1/WWTR1.
  AJUBA/LIMD1 inhibits SAV1 and LATS1/LATS2.
  LATS1/LATS2 inhibits YAP1/WWTR1 by phosphorylation.
  The complex of LLGL1/LLGL2 + SCRIB + DLG1 group (DLG1, DLG3, DLG4, DLG5, 103269154 [DLG2]) indirectly inhibits YAP1/WWTR1.
  BTRC/FBXW11 inhibits YAP1/WWTR1.
  CSNK1D/103275739 [CSNK1E] inhibits YAP1/WWTR1.
  The complex of YAP1/WWTR1 + TEAD3 group (TEAD3, TEAD2, TEAD4, 103263707 [TEAD]) induces expression of CCN2 and 103268188 [GLI2].
  TGFB1/TGFB2/TGFB3 activates TGFBR1/TGFBR2.
  TGFBR1/TGFBR2 activates SMAD3/103255534 [SMAD2] by phosphorylation.
  SMAD3/103255534 [SMAD2] activates BMPR1A/BMPR1B/BMPR2 and SMAD1 by phosphorylation.
  SMAD3/103255534 [SMAD2] binds SMAD4.
  BMPR1A/BMPR1B/BMPR2 activates SMAD1 by phosphorylation.
  SMAD1 binds SMAD4.
  The complex of SMAD7 + YAP1 inhibits TGFBR1/TGFBR2 and SMAD3/103255534 [SMAD2].
  PPP2CA group (PPP2CA, PPP2R1B, PPP2R1A, PPP2R2A, 103261468 [PPP2C], 103252361 [PPP2R2], 103254381 [PPP2R2], 103262435 [PPP2R2]) activates YAP1/WWTR1 by dephosphorylation.
  The complex of PPP1CA group (PPP1CA, PPP1CB, PPP1CC, 103252205 [PPP1C]) + TP53BP2 activates YAP1/WWTR1 by dephosphorylation.
  YAP1/WWTR1 induces expression of AREG, BIRC5, AFP, ITGB2/103272700 [ITGB2] and FGF1.
  The complex of SMAD4 + YAP1/WWTR1 + SMAD3/103255534 [SMAD2] induces expression of SMAD7, SERPINE1 and CCN2.
  BMP2 group (BMP2, BMP4, BMP5, BMP6, BMP7, GDF5, GDF6, 103256523 [BMP8]) activates BMPR1A/BMPR1B/BMPR2.
  WNT1 group (WNT1, WNT2B, WNT2, WNT3A, WNT4, WNT5B, WNT5A, WNT6, WNT7A, WNT7B, WNT8A, WNT9A, WNT9B, WNT10A, WNT10B, WNT11, WNT16) activates FZD7 group (FZD7, FZD3, FZD4, FZD6, FZD9, FZD10, 103257061 [FZD1_7], 103262031 [FZD1_7]).
  FZD7 group activates DVL2/DVL3/103250886 [DVL].
  The complex of CSNK1D/103275739 [CSNK1E] + DVL2/DVL3/103250886 [DVL] inhibits GSK3B.
  GSK3B inhibits the complex of CTNNB1 + APC + AXIN1/AXIN2 by phosphorylation.
  The complex of WWTR1 + YWHAZ group (YWHAZ, YWHAB, YWHAQ, YWHAE, YWHAH, 103276536 [YWHAG_H]) inhibits CSNK1D/103275739 [CSNK1E].
  CTNNB1 activates TCF7 group (TCF7, TCF7L2, LEF1, 103266761 [TCF7L1]).
  The complex of SMAD1 + SMAD4 + YAP1 induces expression of ID2.
  The complex of TCF7 group + TEAD3 group + YAP1 induces expression of AXIN1/AXIN2, NKD1/NKD2, MYC, CCND1/CCND2/CCND3, SOX2, SNAI2 and BIRC3/BIRC5/103251546 [BIRC2_3].
  CTNNA1 activates YWHAZ group.
  YWHAZ group binds YAP1/WWTR1.

Genes
  WNT2B (103257117): protein Wnt-2b [K00182]
  WNT2 (103264112): protein Wnt-2 [K00182]
  WNT3A (103263952): protein Wnt-3a [K00312]
  WNT4 (103265025): protein Wnt-4 [K00408]
  WNT5B (103262227): protein Wnt-5b [K00444]
  WNT5A (103270844): protein Wnt-5a [K00444]
  WNT6 (103261268): protein Wnt-6 [K00445]
  WNT7A (103249204): LOW QUALITY PROTEIN: protein Wnt-7a [K00572]
  WNT7B (103271330): protein Wnt-7b [K00572]
  WNT8A (103261699): protein Wnt-8a [K00714]
  WNT9A (103263950): protein Wnt-9a [K01064]
  WNT9B (103266311): protein Wnt-9b [K01064]
  WNT10A (103261269): protein Wnt-10a [K01357]
  WNT10B (103273455): protein Wnt-10b [K01357]
  WNT11 (103260166): protein Wnt-11 [K01384]
  WNT16 (103266254): protein Wnt-16 [K01558]
  APC (103263000): adenomatous polyposis coli protein isoform X2 [K02085]
  CTNNB1 (103258755): catenin beta-1 isoform X1 [K02105]
  AXIN1 (103270394): axin-1 [K02157]
  FZD3 (103272217): frizzled-3 [K02329]
  103250886: segment polarity protein dishevelled [K02353]
  DVL2 (103263236): segment polarity protein dishevelled homolog DVL-2 isoform X1 [K02353]
  DVL3 (103273282): segment polarity protein dishevelled homolog DVL-3 isoform X1 [K02353]
  FZD4 (103269658): frizzled-4 [K02354]
  FZD6 (103254909): frizzled-6 isoform X1 [K02376]
  103257061: frizzled 1/7 [K02432]
  103262031: frizzled 1/7 [K02432]
  FZD7 (103267611): frizzled-7 [K02432]
  TCF7 (103268315): transcription factor 7 isoform X4 [K02620]
  FZD9 (103269630): frizzled-9 [K02842]
  FZD10 (103271891): frizzled-10 [K02842]
  GSK3B (103258382): glycogen synthase kinase-3 beta [K03083; EC 2.7.11.26]
  WNT1 (103273454): proto-oncogene Wnt-1 [K03209]
  NKD1 (103259340): naked cuticle [K03213]
  NKD2 (103261421): naked cuticle [K03213]
  BTRC (103252024): F-box/WD repeat-containing protein 1A isoform X1 [K03362]
  FBXW11 (103268136): F-box/WD repeat-containing protein 11 isoform X2 [K03362]
  PPP2R1B (103256338): serine/threonine-protein phosphatase 2A 65 kDa regulatory subunit A beta isoform isoform X3 [K03456]
  PPP2R1A (103258353): serine/threonine-protein phosphatase 2A 65 kDa regulatory subunit A alpha isoform isoform X1 [K03456]
  SERPINE1 (103271187): plasminogen activator inhibitor 1 [K03982]
  PARD3 (103268248): partitioning defective 3 homolog isoform X1 [K04237]
  103252361: serine/threonine-protein phosphatase 2A 55 kDa regulatory subunit B beta isoform isoform X1 [K04354]
  103254381: serine/threonine-protein phosphatase 2A 55 kDa regulatory subunit B delta isoform-like [K04354]
  103262435: serine/threonine-protein phosphatase 2A 55 kDa regulatory subunit B gamma isoform-like [K04354]
  PPP2R2A (103263175): serine/threonine-protein phosphatase 2A 55 kDa regulatory subunit B alpha isoform [K04354]
  MYC (103264057): myc proto-oncogene protein [K04377]
  103261468: serine/threonine-protein phosphatase 2A catalytic subunit beta isoform isoform X2 [K04382; EC 3.1.3.16]
  PPP2CA (103268313): serine/threonine-protein phosphatase 2A catalytic subunit alpha isoform [K04382; EC 3.1.3.16]
  AXIN2 (103252794): axin-2 [K04385]
  TGFBR2 (103261716): TGF-beta receptor type-2 [K04388; EC 2.7.11.30]
  103266761: transcription factor 7-like 1 [K04490]
  TCF7L2 (103256089): transcription factor 7-like 2 isoform X3 [K04491]
  LEF1 (103252452): lymphoid enhancer-binding factor 1 isoform X2 [K04492]
  103255534: mothers against decapentaplegic homolog 2 [K04500]
  SMAD4 (103257913): LOW QUALITY PROTEIN: mothers against decapentaplegic homolog 4 [K04501]
  CCND1 (103252197): G1/S-specific cyclin-D1 [K04503]
  BMP4 (103251761): bone morphogenetic protein 4 isoform X2 [K04662]
  BMP5 (103274367): bone morphogenetic protein 5 isoform X1 [K04663]
  GDF5 (103257778): growth/differentiation factor 5 [K04664]
  BMPR2 (103267609): bone morphogenetic protein receptor type-2 [K04671; EC 2.7.11.30]
  BMPR1A (103262487): bone morphogenetic protein receptor type-1A [K04673; EC 2.7.11.30]
  TGFBR1 (103253382): TGF-beta receptor type-1 [K04674; EC 2.7.11.30]
  SMAD1 (103274039): mothers against decapentaplegic homolog 1 [K04676]
  103268676: cadherin 1, type 1, E-cadherin [K05689]
  CTNNA1 (103258758): catenin alpha-1 isoform X4 [K05691]
  ACTG1 (103250241): actin, cytoplasmic 2 [K05692]
  103252825: actin, cytoplasmic 2 [K05692]
  103258260: actin-like isoform X1 [K05692]
  103263822: actin, cytoplasmic 1-like isoform X1 [K05692]
  SNAI2 (103273342): zinc finger protein SNAI2 [K05706]
  PRKCI (103255106): protein kinase C iota type [K06069; EC 2.7.11.13]
  PALS1 (103274452): MAGUK p55 subfamily member 5 [K06091]
  PATJ (103266918): inaD-like protein [K06092]
  PARD6B (103255421): partitioning defective 6 homolog beta [K06093]
  PARD6G (103258823): partitioning defective 6 homolog gamma [K06093]
  PARD6A (103268225): partitioning defective 6 homolog alpha [K06093]
  LLGL1 (103268781): lethal(2) giant larvae protein homolog 1 [K06094]
  LLGL2 (103275938): lethal(2) giant larvae protein homolog 2 [K06094]
  PPP1CA (103250671): serine/threonine-protein phosphatase PP1-alpha catalytic subunit [K06269; EC 3.1.3.16]
  PPP1CB (103251817): serine/threonine-protein phosphatase PP1-beta catalytic subunit [K06269; EC 3.1.3.16]
  103252205: serine/threonine-protein phosphatase PP1-beta [K06269; EC 3.1.3.16]
  PPP1CC (103262486): serine/threonine-protein phosphatase PP1-gamma catalytic subunit isoform X1 [K06269; EC 3.1.3.16]
  ITGB2 (103263899): integrin beta-2 [K06464]
  103272700: integrin beta-2-like [K06464]
  YWHAE (103263133): 14-3-3 protein epsilon isoform X2 [K06630]
  MOB1A (103266740): MOB kinase activator 1 [K06685]
  CCN2 (103274453): connective tissue growth factor (insulin-like growth factor-binding protein 8) [K06827]
  BIRC5 (103262808): baculoviral IAP repeat-containing protein 5 isoform X1 [K08731]
  LATS1 (103254074): serine/threonine-protein kinase LATS1 [K08791; EC 2.7.11.1]
  LATS2 (103270485): serine/threonine-protein kinase LATS2 [K08791; EC 2.7.11.1]
  CSNK1D (103251324): casein kinase I isoform X1 [K08959; EC 2.7.11.1]
  103275739: casein kinase I [K08960; EC 2.7.11.1]
  TEAD3 (103261448): transcriptional enhancer factor TEF-5 [K09448]
  103263707: transcriptional enhancer factor TEF-1 isoform X2 [K09448]
  TEAD2 (103266546): transcriptional enhancer factor TEF-4 isoform X2 [K09448]
  TEAD4 (103271288): transcriptional enhancer factor TEF-3 isoform X1 [K09448]
  AREG (103258902): amphiregulin [K09782]
  RASSF1 (103255455): Ras association domain-containing protein 1 [K09850]
  RASSF6 (103254956): Ras association domain-containing protein 6 [K09854]
  TP73 (103271276): tumor protein p73 isoform X2 [K10148]
  CCND2 (103250109): G1/S-specific cyclin-D2 [K10151]
  CCND3 (103264876): G1/S-specific cyclin-D3 isoform X1 [K10152]
  DLG4 (103263237): disks large homolog 4 isoform X3 [K11828]
  103269154: discs large protein 2 [K12075]
  DLG1 (103276722): disks large homolog 1 isoform X2 [K12076]
  TGFB1 (103254633): transforming growth factor beta-1 [K13375]
  TGFB2 (103254860): transforming growth factor beta-2 isoform X1 [K13376]
  TGFB3 (103260508): transforming growth factor beta-3 [K13377]
  BMPR1B (103256175): bone morphogenetic protein receptor type-1B [K13578; EC 2.7.11.30]
  BIRC3 (103251545): baculoviral IAP repeat-containing protein 3 [K16060]
  103251546: baculoviral IAP repeat-containing protein 2 [K16060]
  AFP (103254954): alpha-fetoprotein [K16144]
  SCRIB (103259050): protein scribble homolog isoform X1 [K16175]
  YWHAZ (103261347): 14-3-3 protein zeta/delta [K16197]
  YWHAB (103269337): 14-3-3 protein beta/alpha isoform X2 [K16197]
  YWHAQ (103273751): 14-3-3 protein theta [K16197]
  YWHAH (103263882): 14-3-3 protein eta [K16198]
  103276536: 14-3-3 protein gamma [K16198]
  BMP6 (103270074): bone morphogenetic protein 6 [K16620]
  BMP7 (103256564): bone morphogenetic protein 7 [K16621]
  103256523: bone morphogenetic protein 8B-like [K16622]
  CRB1 (103249577): protein crumbs [K16681]
  103252448: protein crumbs [K16681]
  AJUBA (103270271): LIM domain-containing protein ajuba [K16682]
  LIMD1 (103273931): LIM domain-containing protein 1 [K16682]
  NF2 (103271683): merlin isoform X2 [K16684]
  WWC1 (103257102): protein KIBRA [K16685]
  SAV1 (103276414): scaffold protein salvador [K16686]
  YAP1 (103261078): transcriptional coactivator YAP1 [K16687]
  SOX2 (103261803): transcription factor SOX-2 [K16796]
  103268188: zinc finger protein GLI2 [K16798]
  AMOT (103255148): angiomotin [K16819]
  WWTR1 (103275330): WW domain-containing transcription regulator protein 1 [K16820]
  FRMD6 (103273049): FERM domain-containing protein 6 [K16822]
  TP53BP2 (103272578): apoptosis-stimulating of p53 protein 2 [K16823]
  ID2 (103271726): DNA-binding protein inhibitor ID-2 [K17693]
  FGF1 (103251528): fibroblast growth factor 1 isoform X1 [K18496]
  PRKCZ (103251445): protein kinase C zeta type [K18952; EC 2.7.11.13]
  SMAD7 (103252178): mothers against decapentaplegic homolog 7 [K19631]
  GDF6 (103258553): growth/differentiation factor 6 [K20012]
  DLG3 (103261387): disks large homolog 3 isoform X3 [K21098]
  BMP2 (103269536): bone morphogenetic protein 2 [K21283]
  SMAD3 (103267025): mothers against decapentaplegic homolog 3 isoform X1 [K23605]
  DLG5 (103261378): discs large protein 5 [K24050]
